Urea degradation in Tsukamurella paurometabola DSM 20162

Class: Nitrogen metabolism. Proteins placed by automatic annotation (unreviewed entries).

Sub-pathway: CO(2) and NH(3) from urea (urease route)
Step 1 of 1: urease (EC 3.5.1.5). Genes: ureC (Tpau_3409, D5UWJ4)
  urea + 2 H2O + H(+) = hydrogencarbonate + 2 NH4(+) [RHEA:20557]
